A KEGG organism pathway
Organism: Flavobacteriaceae bacterium AU392 (Prokaryotes > Bacteria > Bacteroidota > unclassified Flavobacteriaceae)
The steps and any description are KEGG's general ones. This genome's genes are matched to them by orthology.

[Reaction sequence 1 (genes listed for only part of it)]
1) Sulfate <=> Adenylyl sulfate. ATP + Sulfate <=> Diphosphate + Adenylyl sulfate (R00529, EC 2.7.7.4). Catalysed by sulfate adenylyltransferase subunit 1: D1817_03820; sulfate adenylyltransferase subunit 2: cysD (D1817_03815).
2) Adenylyl sulfate => 3'-Phosphoadenylyl sulfate. Reaction R00509. No gene is listed for this step.
3) 3'-Phosphoadenylyl sulfate => Sulfite. Thioredoxin + 3'-Phosphoadenylyl sulfate <=> Thioredoxin disulfide + Sulfite + Adenosine 3',5'-bisphosphate (R02021, EC 1.8.4.8). Catalysed by phosphoadenosine phosphosulfate reductase: D1817_03810.
4) Sulfite <=> Hydrogen sulfide. Hydrogen sulfide + 3 NADP+ + 3 H2O <=> Sulfite + 3 NADPH + 3 H+ (R00858, EC 1.8.1.2). Catalysed by sulfite reductase (NADPH) flavoprotein alpha-component: D1817_00160. Alternatively: Hydrogen sulfide + 6 Oxidized ferredoxin + 3 H2O <=> Sulfite + 6 Reduced ferredoxin + 6 H+ (R00859, EC 1.8.7.1). Catalysed by sulfite reductase (ferredoxin): D1817_03825.

[Further reactions]
* L-Serine => O-Acetyl-L-serine. L-Serine + Acetyl-CoA <=> O-Acetyl-L-serine + CoA (R00586, EC 2.3.1.30). Catalysed by serine O-acetyltransferase: D1817_03850.
* 3'-Phosphoadenylyl sulfate => Adenylyl sulfate. 3'-Phosphoadenylyl sulfate + H2O <=> Adenylyl sulfate + Orthophosphate (R00508, EC 3.1.3.7). Catalysed by bifunctional oligoribonuclease and PAP phosphatase NrnA: D1817_06495.
* O-Succinyl-L-homoserine + Hydrogen sulfide => Succinate + L-Homocysteine. O-Succinyl-L-homoserine + Hydrogen sulfide <=> L-Homocysteine + Succinate (R01288, EC 2.5.1.-). Catalysed by O-succinylhomoserine sulfhydrylase: D1817_03795.
* L-Homocysteine => Hydrogen sulfide. L-Homocysteine + H2O <=> Hydrogen sulfide + Ammonia + 2-Oxobutanoate (R01283, EC 4.4.1.2). Catalysed by cystathionine gamma-lyase / homocysteine desulfhydrase: D1817_07655.
* Thiosulfate => Sulfite. Thiosulfate + Cyanide ion <=> Sulfite + Thiocyanate (R01931, EC 2.8.1.1). Catalysed by thiosulfate/3-mercaptopyruvate sulfurtransferase: D1817_09585.

Name of this pathway: Sulfur metabolism - Flavobacteriaceae bacterium AU392
KEGG pathway fbq00920
Class: Metabolism > Energy metabolism
